Organism: Sequoiadendron giganteum
Source: MapMan bin assignment (PLAZA 5.0)

Genes assigned to this bin (2):
- SEGI_25550
- SEGI_01077

MapMan bin: Protein translocation > chloroplast > outer envelope TOC translocation system > receptor GTPase (Toc33/Toc34)
Identifier: 23.1.2.3
Parent bin: Protein translocation > chloroplast > outer envelope TOC translocation system
